Organism: Candidatus Planktophila limnetica. Proteins placed by automatic annotation (unreviewed entries).

Member: enoyl-[acyl-carrier-protein] reductase (NADH) (EC 1.3.1.9). Genes: PHILAsVB114_03750 (A0A249LFN9)
  a 2,3-saturated acyl-[ACP] + NAD(+) = a (2E)-enoyl-[ACP] + NADH + H(+) [RHEA:10240]

Pathway: mycolic acid biosynthesis (lipid metabolism) in Candidatus Planktophila limnetica.
